# Carbon fixation pathways in prokaryotes - Ferroplasma acidarmanus
KEGG pathway fac00720
Organism: Ferroplasma acidarmanus (Prokaryotes > Archaea > Thermoplasmatota > Ferroplasma)
Projected from a reference pathway through KEGG orthologs, so not all of it need apply to this organism.
Class: Metabolism > Energy metabolism

Dicarboxylate-hydroxybutyrate cycle (module M00374, partly present):
1. Acetyl-CoA => Pyruvate. 2 Reduced ferredoxin + Acetyl-CoA + CO2 + 2 H+ <=> 2 Oxidized ferredoxin + Pyruvate + CoA (R01196, EC 1.2.7.11). Catalysed by 2-oxoglutarate/2-oxoacid ferredoxin oxidoreductase subunit alpha: FACI_IFERC01G1588, FACI_IFERC01G1738; 2-oxoglutarate/2-oxoacid ferredoxin oxidoreductase subunit beta: FACI_IFERC01G1589, FACI_IFERC01G1739.
2. Pyruvate => Phosphoenolpyruvate. ATP + Pyruvate + H2O <=> AMP + Phosphoenolpyruvate + Orthophosphate (R00199, EC 2.7.9.2). Catalysed by pyruvate, water dikinase: FACI_IFERC01G0314.
3. Phosphoenolpyruvate => Oxaloacetate. Orthophosphate + Oxaloacetate <=> H2O + Phosphoenolpyruvate + CO2 (R00345, EC 4.1.1.31). Catalysed by phosphoenolpyruvate carboxylase: FACI_IFERC01G0118.
4. Oxaloacetate => (S)-Malate. (S)-Malate + NAD+ <=> Oxaloacetate + NADH + H+ (R00342, EC 1.1.1.37). Catalysed by malate dehydrogenase: FACI_IFERC01G1744.
5. (S)-Malate <=> Fumarate. Reaction R01082. No gene is listed for this step.
6. Fumarate <=> Succinate. Quinone + Succinate <=> Hydroquinone + Fumarate (R02164, EC 1.3.5.1). Catalysed by succinate dehydrogenase flavoprotein subunit: FACI_IFERC01G1743; succinate dehydrogenase iron-sulfur subunit: FACI_IFERC01G1742; succinate dehydrogenase cytochrome b subunit: FACI_IFERC01G1741; succinate dehydrogenase subunit D: FACI_IFERC01G1740.
7. Succinate => Succinyl-CoA. ATP + Succinate + CoA <=> ADP + Orthophosphate + Succinyl-CoA (R00405, EC 6.2.1.5). Catalysed by succinyl-CoA synthetase alpha subunit: FACI_IFERC01G1736; succinyl-CoA synthetase beta subunit: FACI_IFERC01G1735.
8. Succinyl-CoA => Succinate semialdehyde. Reaction R09280. No gene is listed for this step.
9. Succinate semialdehyde => 4-Hydroxybutanoic acid. Reaction R09281. No gene is listed for this step.
10. 4-Hydroxybutanoic acid => 4-Hydroxybutyryl-CoA. Reaction R09279. No gene is listed for this step.
11. 4-Hydroxybutyryl-CoA => Crotonoyl-CoA. 4-Hydroxybutyryl-CoA <=> Crotonoyl-CoA + H2O (R10782, EC 4.2.1.120). Catalysed by 4-hydroxybutyryl-CoA dehydratase / vinylacetyl-CoA-Delta-isomerase: FACI_IFERC01G0375.
12. Crotonoyl-CoA => (S)-3-Hydroxybutanoyl-CoA. (S)-3-Hydroxybutanoyl-CoA <=> Crotonoyl-CoA + H2O (R03026, EC 4.2.1.17). Catalysed by enoyl-CoA hydratase / 3-hydroxyacyl-CoA dehydrogenase: FACI_IFERC01G1530.
13. (S)-3-Hydroxybutanoyl-CoA => Acetoacetyl-CoA. (S)-3-Hydroxybutanoyl-CoA + NAD+ <=> Acetoacetyl-CoA + NADH + H+ (R01975, EC 1.1.1.35). Catalysed by enoyl-CoA hydratase / 3-hydroxyacyl-CoA dehydrogenase: FACI_IFERC01G1530.
14. Acetoacetyl-CoA => Acetyl-CoA. 2 Acetyl-CoA <=> CoA + Acetoacetyl-CoA (R00238, EC 2.3.1.9). Catalysed by acetyl-CoA C-acetyltransferase: FACI_IFERC01G0323, FACI_IFERC01G0660, FACI_IFERC01G1028.

Reductive citrate cycle (Arnon-Buchanan cycle) (module M00173, partly present):
1. Acetyl-CoA => Pyruvate. Reaction R01196 (FACI_IFERC01G1588, FACI_IFERC01G1738, FACI_IFERC01G1589, FACI_IFERC01G1739), as in step 1 of module M00374.
2. Pyruvate => Phosphoenolpyruvate. Reaction R00199 (FACI_IFERC01G0314), as in step 2 of module M00374.
3. Phosphoenolpyruvate => Oxaloacetate. Reaction R00345 (FACI_IFERC01G0118), as in step 3 of module M00374.
4. Oxaloacetate => (S)-Malate. Reaction R00342 (FACI_IFERC01G1744), as in step 4 of module M00374.
5. (S)-Malate <=> Fumarate. Reaction R01082. No gene is listed for this step.
6. Fumarate <=> Succinate. Reaction R02164 (FACI_IFERC01G1743, FACI_IFERC01G1742, FACI_IFERC01G1741, FACI_IFERC01G1740), as in step 6 of module M00374.
7. Succinate => Succinyl-CoA. Reaction R00405 (FACI_IFERC01G1736, FACI_IFERC01G1735), as in step 7 of module M00374.
8. Succinyl-CoA => 2-Oxoglutarate. 2 Reduced ferredoxin + Succinyl-CoA + CO2 + 2 H+ <=> 2 Oxidized ferredoxin + 2-Oxoglutarate + CoA (R01197, EC 1.2.7.11, 1.2.7.3). Catalysed by 2-oxoglutarate/2-oxoacid ferredoxin oxidoreductase subunit alpha: FACI_IFERC01G1588, FACI_IFERC01G1738; 2-oxoglutarate/2-oxoacid ferredoxin oxidoreductase subunit beta: FACI_IFERC01G1589, FACI_IFERC01G1739.
9. 2-Oxoglutarate => Isocitrate. Isocitrate + NADP+ <=> 2-Oxoglutarate + CO2 + NADPH + H+ (R00267, EC 1.1.1.42). Catalysed by isocitrate dehydrogenase: FACI_IFERC01G0368, FACI_IFERC01G0736.
10. Isocitrate => cis-Aconitate. Isocitrate <=> cis-Aconitate + H2O (R01900, EC 4.2.1.3). Catalysed by aconitate hydratase A / 2-methylisocitrate dehydratase: FACI_IFERC01G1728.
11. cis-Aconitate => Citrate. Citrate <=> cis-Aconitate + H2O (R01325, EC 4.2.1.3). Catalysed by aconitate hydratase A / 2-methylisocitrate dehydratase: FACI_IFERC01G1728.
12. Citrate => (3S)-Citryl-CoA. Reaction R01322. No gene is listed for this step.
13. (3S)-Citryl-CoA => Oxaloacetate + Acetyl-CoA. Reaction R00354. No gene is listed for this step.

Further reactions:
  Acetyl-CoA => Malonyl-CoA. ATP + Acetyl-CoA + HCO3- <=> ADP + Orthophosphate + Malonyl-CoA (R00742, EC 6.4.1.2). Catalysed by acetyl-CoA carboxylase biotin carboxyl carrier protein: FACI_IFERC01G0372.
  3-Hydroxypropionyl-CoA => Propenoyl-CoA. 3-Hydroxypropionyl-CoA <=> Propenoyl-CoA + H2O (R03045, EC 4.2.1.116). Catalysed by 3-hydroxypropionyl-coenzyme A dehydratase: FACI_IFERC01G0358.
  Propenoyl-CoA => Propanoyl-CoA. Propanoyl-CoA + NADP+ <=> Propenoyl-CoA + NADPH + H+ (R00919, EC 1.3.1.84). Catalysed by acryloyl-coenzyme A reductase: FACI_IFERC01G0984.
  (R)-Methylmalonyl-CoA <=> Succinyl-CoA (R00833, EC 5.4.99.2). Catalysed by methylmalonyl-CoA mutase, N-terminal domain: FACI_IFERC01G1290.
  Formate + Tetrahydrofolate => 10-Formyltetrahydrofolate. Tetrahydrofolate + Formate + ATP <=> ADP + Orthophosphate + 10-Formyltetrahydrofolate (R00943, EC 6.3.4.3). Catalysed by formate--tetrahydrofolate ligase: FACI_IFERC01G0653.
  10-Formyltetrahydrofolate => 5,10-Methenyltetrahydrofolate. 5,10-Methenyltetrahydrofolate + H2O <=> 10-Formyltetrahydrofolate + H+ (R01655, EC 3.5.4.9). Catalysed by methylenetetrahydrofolate dehydrogenase (NADP+) / methenyltetrahydrofolate cyclohydrolase: FACI_IFERC01G0297.
  5,10-Methenyltetrahydrofolate => 5,10-Methylenetetrahydrofolate. 5,10-Methylenetetrahydrofolate + NADP+ <=> 5,10-Methenyltetrahydrofolate + NADPH (R01220, EC 1.5.1.5). Catalysed by methylenetetrahydrofolate dehydrogenase (NADP+) / methenyltetrahydrofolate cyclohydrolase: FACI_IFERC01G0297.
  Acetate => Acetyl-CoA. ATP + Acetate + CoA <=> AMP + Diphosphate + Acetyl-CoA (R00235, EC 6.2.1.1). Catalysed by acetyl-CoA synthetase: FACI_IFERC01G0101.
